AGORA2 Odoribacter laneus YIT 12061: Pyrimidine catabolism
Organism: Odoribacter laneus YIT 12061
12 reactions and 11 genes.
Reactions are grouped by the subsystem they have in other AGORA2 strains.

- dCMP + H2O + H+ => dUMP + Ammonium in the cytoplasm. dCMP deaminase irreversible, encoded by g.27487.CDS.2630.
- dUMP + H2O => Deoxyuridine + phosphate in the cytoplasm. 5-Nucleotidase (dUMP) (EC 3.1.3.5, 3.1.3.89), encoded by g.27487.CDS.345 or g.27487.CDS.3218.
- dCTP + 2 H2O => dUMP + Ammonium + Diphosphate in the cytoplasm. dCTP aminohydrolase (dUMP-forming), encoded by g.27487.CDS.1793.
- 5,6-dihydrouracil + H2O => N-carbamoyl-beta-alaninate + H+ in the cytoplasm. Dihydropyrimidinase (5, 6-Dihydrouracil) (EC 3.5.2.2), encoded by g.27487.CDS.2910 or g.27487.CDS.110 or g.27487.CDS.604 or g.27487.CDS.303.
- 5,6-dihydrothymine + H2O => 3-Ureidoisobutyrate + H+ in the cytoplasm. Dihydropyrimidinase (Dihydrothymine) (EC 3.5.2.2), encoded by g.27487.CDS.604 or g.27487.CDS.303 or g.27487.CDS.2910 or g.27487.CDS.110.
- dUTP + H2O => dUMP + H+ + Diphosphate in the cytoplasm. DUTP Diphosphatase (EC 3.6.1.-, 3.6.1.23, 3.6.1.9), encoded by g.27487.CDS.2985 or g.27487.CDS.2518.
- H2O + UMP => phosphate + Uridine in the cytoplasm. 5-Nucleotidase (UMP) (EC 3.1.3.5), encoded by g.27487.CDS.3218 or g.27487.CDS.345.
- dCMP + H2O => Deoxycytidine + phosphate in the cytoplasm. 5-Nucleotidase (dCMP) (EC 3.1.3.5, 3.1.3.89), encoded by g.27487.CDS.3218 or g.27487.CDS.345.
- Deoxycytidine + H2O + H+ => Deoxyuridine + Ammonium in the cytoplasm. Deoxycytidine Deaminase (EC 3.5.4.5), encoded by g.27487.CDS.1793 or g.27487.CDS.597.
- CMP + H2O => Cytidine + phosphate in the cytoplasm. 5-Nucleotidase (CMP) (EC 3.1.3.5, 3.1.3.91), encoded by g.27487.CDS.3218 or g.27487.CDS.345.
- Cytidine + H2O + H+ => Ammonium + Uridine in the cytoplasm. Cytidine Deaminase (EC 3.5.4.5), encoded by g.27487.CDS.1793 or g.27487.CDS.597.
- dTMP + H2O => phosphate + Thymidine in the cytoplasm. 5-Nucleotidase (dTMP) (EC 3.1.3.35, 3.1.3.5, 3.1.3.89), encoded by g.27487.CDS.3218 or g.27487.CDS.345.